Organism: Kalanchoe marnieriana
Source: PlantRegMap
Method: promoter scan with the factor's binding motif, no further support

Genes with the motif in their promoter (278):
Kalax.1378s0003, Kalax.0490s0025, Kalax.0509s0016, Kalax.0092s0031, Kalax.0021s0038, Kalax.1157s0005, Kalax.0317s0018, Kalax.0065s0115, Kalax.0152s0035, Kalax.0441s0049, Kalax.0873s0010, Kalax.0057s0093, Kalax.0249s0016, Kalax.0188s0004, Kalax.0791s0009, Kalax.0019s0140, Kalax.0321s0028, Kalax.0409s0009, Kalax.0081s0070, Kalax.0173s0043, Kalax.0024s0124, Kalax.0021s0011, Kalax.1692s0004, Kalax.0155s0017, Kalax.0315s0037,
Kalax.0496s0017, Kalax.0018s0192, Kalax.0080s0063, Kalax.0034s0038, Kalax.0356s0029, Kalax.0325s0010, Kalax.0315s0012, Kalax.0424s0005, Kalax.0056s0110, Kalax.0026s0126, Kalax.0574s0015, Kalax.0428s0008, Kalax.0113s0025, Kalax.0789s0009, Kalax.0086s0026, Kalax.0003s0257, Kalax.0066s0036, Kalax.0289s0015, Kalax.0719s0016, Kalax.0165s0005, Kalax.0124s0034, Kalax.0835s0009, Kalax.0016s0197, Kalax.0002s0084, Kalax.0515s0003,
Kalax.0897s0004, Kalax.0380s0029, Kalax.0142s0060, Kalax.0099s0009, Kalax.0063s0095, Kalax.0771s0004, Kalax.0741s0005, Kalax.1072s0005, Kalax.0128s0009, Kalax.0511s0002, Kalax.0307s0044, Kalax.0045s0001, Kalax.0148s0009, Kalax.0573s0010, Kalax.0151s0029, Kalax.0009s0186, Kalax.0462s0029, Kalax.0168s0052, Kalax.0371s0036, Kalax.1365s0006, Kalax.0116s0063, Kalax.0197s0047, Kalax.0700s0002, Kalax.0149s0003, Kalax.0150s0046,
Kalax.0751s0015, Kalax.0181s0071, Kalax.0114s0030, Kalax.0612s0005, Kalax.0115s0016, Kalax.0478s0032, Kalax.0182s0014, Kalax.0587s0004, Kalax.0043s0125, Kalax.0371s0033, Kalax.0210s0048, Kalax.1169s0002, Kalax.0666s0011, Kalax.1459s0002, Kalax.0697s0007, Kalax.0238s0022, Kalax.0132s0012, Kalax.0406s0011, Kalax.0108s0051, Kalax.0708s0018, Kalax.0928s0020, Kalax.1015s0003, Kalax.0670s0015, Kalax.0854s0008, Kalax.0075s0008,
Kalax.0001s0227, Kalax.0660s0012, Kalax.0053s0088, Kalax.0210s0001, Kalax.0224s0005, Kalax.0578s0017, Kalax.0174s0001, Kalax.1281s0005, Kalax.0623s0015, Kalax.0238s0041, Kalax.0021s0068, Kalax.0258s0052, Kalax.0143s0038, Kalax.0115s0064, Kalax.0007s0048, Kalax.1306s0002, Kalax.0533s0002, Kalax.0031s0011, Kalax.0496s0026, Kalax.0024s0018, Kalax.0670s0016, Kalax.0002s0002, Kalax.0181s0070, Kalax.1179s0004, Kalax.1450s0001,
Kalax.0937s0005, Kalax.0556s0011, Kalax.0363s0045, Kalax.1549s0001, Kalax.0115s0025, Kalax.0218s0063, Kalax.0118s0035, Kalax.0105s0039, Kalax.0038s0144, Kalax.0286s0032, Kalax.1584s0002, Kalax.0049s0066, Kalax.0362s0039, Kalax.0341s0013, Kalax.0063s0096, Kalax.0308s0037, Kalax.0124s0021, Kalax.0722s0001, Kalax.0296s0034, Kalax.0094s0003, Kalax.0279s0008, Kalax.0061s0003, Kalax.0995s0002, Kalax.0081s0019, Kalax.0258s0004,
Kalax.0008s0030, Kalax.0032s0020, Kalax.1161s0009, Kalax.0006s0229, Kalax.0128s0043, Kalax.0946s0012, Kalax.0441s0027, Kalax.0169s0060, Kalax.0211s0029, Kalax.1524s0001, Kalax.0005s0245, Kalax.0258s0066, Kalax.0003s0155, Kalax.0119s0027, Kalax.0044s0045, Kalax.0314s0029, Kalax.0385s0012, Kalax.0854s0007, Kalax.0616s0023, Kalax.0420s0002, Kalax.0032s0057, Kalax.0023s0123, Kalax.0309s0040, Kalax.1169s0001, Kalax.0098s0030,
Kalax.0026s0070, Kalax.0210s0019, Kalax.0368s0006, Kalax.0464s0005, Kalax.0210s0047, Kalax.0324s0016, Kalax.0481s0017, Kalax.0036s0027, Kalax.0352s0048, Kalax.0304s0032, Kalax.0805s0015, Kalax.0068s0052, Kalax.0024s0091, Kalax.0036s0166, Kalax.0226s0048, Kalax.0722s0013, Kalax.0335s0016, Kalax.0010s0029, Kalax.0320s0026, Kalax.0908s0007, Kalax.0580s0011, Kalax.0711s0013, Kalax.0885s0003, Kalax.0538s0019, Kalax.0223s0019,
Kalax.0047s0013, Kalax.1806s0001, Kalax.0559s0025, Kalax.1253s0002, Kalax.0058s0003, Kalax.0169s0016, Kalax.0193s0031, Kalax.1211s0010, Kalax.0536s0022, Kalax.0015s0120, Kalax.0210s0050, Kalax.0708s0019, Kalax.0423s0025, Kalax.0002s0019, Kalax.0437s0022, Kalax.0746s0012, Kalax.0057s0012, Kalax.0006s0129, Kalax.0157s0053, Kalax.0178s0032, Kalax.0164s0024, Kalax.0172s0013, Kalax.1166s0003, Kalax.0203s0044, Kalax.0593s0009,
Kalax.0122s0041, Kalax.0245s0027, Kalax.0241s0003, Kalax.0143s0037, Kalax.1021s0009, Kalax.0312s0029, Kalax.0394s0018, Kalax.0037s0119, Kalax.0004s0327, Kalax.0276s0016, Kalax.0005s0008, Kalax.0010s0261, Kalax.1155s0002, Kalax.1670s0005, Kalax.0017s0196, Kalax.1191s0005, Kalax.0030s0020, Kalax.0538s0018, Kalax.0907s0011, Kalax.0121s0041, Kalax.0481s0018, Kalax.0579s0001, Kalax.0102s0056, Kalax.0004s0206, Kalax.0503s0008,
Kalax.0101s0029, Kalax.0220s0016, Kalax.0945s0006, Kalax.0058s0019, Kalax.1390s0001, Kalax.0005s0272, Kalax.0149s0031, Kalax.1033s0001, Kalax.0169s0048, Kalax.0164s0098, Kalax.1068s0013, Kalax.0007s0189, Kalax.0201s0021, Kalax.0799s0001, Kalax.0373s0042, Kalax.0066s0013, Kalax.0057s0069, Kalax.0089s0037, Kalax.0515s0004, Kalax.0105s0024, Kalax.0046s0060, Kalax.0247s0028, Kalax.0878s0001, Kalax.0182s0068, Kalax.0708s0010,
Kalax.0839s0005, Kalax.0118s0014, Kalax.0210s0025

Regulon: Kalax.0373s0015 targets
